# Photosynthesis > photophosphorylation > photosystem II

Organism: Vaccinium macrocarpon
Source: MapMan bin assignment (PLAZA 5.0)

Photosynthesis > photophosphorylation > photosystem II > LHC-II complex (7):
vmacro03966 vmacro00909 vmacro01817 vmacro09399 vmacro09562 vmacro20256 vmacro21742

Photosynthesis > photophosphorylation > photosystem II > PS-II complex (12):
- vmacro22410
- vmacro08742
- vmacro22415
- vmacro17878
- vmacro11652
- vmacro22407
- vmacro15841
- vmacro22397
- vmacro09788
- vmacro22408
- vmacro22422
- vmacro14867

Photosynthesis > photophosphorylation > photosystem II > assembly (32):
vmacro00650, vmacro00956, vmacro09536, vmacro02320, vmacro05905, vmacro19064, vmacro19506, vmacro11849, vmacro22748, vmacro08597, vmacro19566, vmacro14793, vmacro05902, vmacro16628, vmacro18721, vmacro20502, vmacro21048, vmacro11898, vmacro14123, vmacro05904, vmacro01488, vmacro06622, vmacro05068, vmacro00888, vmacro20079,
vmacro22409, vmacro02203, vmacro20178, vmacro09892, vmacro00069, vmacro00679, vmacro12257

Photosynthesis > photophosphorylation > photosystem II > repair and reassembly cycle (14):
- vmacro04262
- vmacro12401
- vmacro15370
- vmacro15371
- vmacro15372
- vmacro15373
- vmacro15374
- vmacro16148
- vmacro17045
- vmacro18239
- vmacro20432
- vmacro20585
- vmacro21827
- vmacro23200

Photosynthesis > photophosphorylation > photosystem II > photosynthetic acclimation (29):
- vmacro01574
- vmacro02924
- vmacro04005
- vmacro05069
- vmacro05340
- vmacro06397
- vmacro06590
- vmacro10530
- vmacro11742
- vmacro12532
- vmacro12636
- vmacro12852
- vmacro12995
- vmacro13080
- vmacro13204
- vmacro13619
- vmacro17616
- vmacro18086
- vmacro18106
- vmacro18108
- vmacro18568
- vmacro18630
- vmacro18886
- vmacro19434
- vmacro19520
- vmacro20380
- vmacro20392
- vmacro20574
- vmacro20737

Identifier: 1.1.1
Parent bin: Photosynthesis > photophosphorylation
Child terms with annotated genes: Photosynthesis > photophosphorylation > photosystem II > LHC-II complex (7); Photosynthesis > photophosphorylation > photosystem II > PS-II complex (12); Photosynthesis > photophosphorylation > photosystem II > assembly (32); Photosynthesis > photophosphorylation > photosystem II > repair and reassembly cycle (14); Photosynthesis > photophosphorylation > photosystem II > photosynthetic acclimation (29)
